Organism: Pseudochrobactrum saccharolyticum. Proteins placed by automatic annotation (unreviewed entries).

Other members. Genes: HNQ68_000864 (A0A7W8AH59)

Pathway: S-adenosyl-L-methionine biosynthesis (amino-acid biosynthesis) in Pseudochrobactrum saccharolyticum.
